Chloroalkane and chloroalkene degradation - Roseobacter ponti
KEGG pathway rpon00625
Organism: Roseobacter ponti (Prokaryotes > Bacteria > Alphaproteobacteria > Roseobacter)
Projected from a reference pathway through KEGG orthologs, so not all of it need apply to this organism.
Class: Metabolism > Xenobiotics biodegradation and metabolism

[Reactions]
* 1,2-Dichloroethane => 2-Chloroethanol. 1,2-Dichloroethane + H2O <=> 2-Chloroethanol + Hydrochloric acid (R05284, EC 3.8.1.5). Catalysed by haloalkane dehalogenase: G3256_16535.
* Chloroacetaldehyde => Chloroacetic acid. Chloroacetaldehyde + NAD+ + H2O <=> Chloroacetic acid + NADH + H+ (R05286, EC 1.2.1.3). Catalysed by aldehyde dehydrogenase (NAD+): G3256_01400, G3256_01540, G3256_17105.
* Chloroacetic acid => Glycolate. Chloroacetic acid + H2O <=> Glycolate + Hydrochloric acid (R05287, EC 3.8.1.2, 3.8.1.3). Catalysed by 2-haloacid dehalogenase: G3256_01005, G3256_13695; haloacetate dehalogenase: G3256_09775, G3256_16245.
* trans-1,3-Dichloropropene => trans-3-Chloro-2-propene-1-ol. trans-1,3-Dichloropropene + H2O <=> trans-3-Chloro-2-propene-1-ol + Hydrochloric acid (R05367, EC 3.8.1.5). Catalysed by haloalkane dehalogenase: G3256_16535.
* trans-3-Chloro-2-propene-1-ol => trans-3-Chloroallyl aldehyde. trans-3-Chloro-2-propene-1-ol + NAD+ <=> trans-3-Chloroallyl aldehyde + NADH + H+ (R05233, EC 1.1.1.1). Catalysed by S-(hydroxymethyl)glutathione dehydrogenase / alcohol dehydrogenase: G3256_03880, G3256_13725.
* trans-3-Chloroallyl aldehyde => trans-3-Chloroacrylic acid. trans-3-Chloroallyl aldehyde + H2O <=> trans-3-Chloroacrylic acid + 2 H+ (R05237, EC 1.2.1.3). Catalysed by aldehyde dehydrogenase (NAD+): G3256_01400, G3256_01540, G3256_17105.
* cis-1,3-Dichloropropene => cis-3-Chloro-2-propene-1-ol. cis-1,3-Dichloropropene + H2O <=> cis-3-Chloro-2-propene-1-ol + Hydrochloric acid (R05368, EC 3.8.1.5). Catalysed by haloalkane dehalogenase: G3256_16535.
* cis-3-Chloro-2-propene-1-ol => cis-3-Chloroallyl aldehyde. cis-3-Chloro-2-propene-1-ol + NAD+ <=> cis-3-Chloroallyl aldehyde + NADH + H+ (R05234, EC 1.1.1.1). Catalysed by S-(hydroxymethyl)glutathione dehydrogenase / alcohol dehydrogenase: G3256_03880, G3256_13725.
* cis-3-Chloroallyl aldehyde => cis-3-Chloroacrylic acid. cis-3-Chloroallyl aldehyde + H2O <=> cis-3-Chloroacrylic acid + 2 H+ (R05238, EC 1.2.1.3). Catalysed by aldehyde dehydrogenase (NAD+): G3256_01400, G3256_01540, G3256_17105.
